A KEGG organism pathway
Organism: Heterocephalus glaber (naked mole-rat) (Eukaryotes > Animals > Mammals > Rodents)
Genes are placed on KEGG's reference pathway by orthology. The organism may not use every step.

Reactions:
  UDP-alpha-D-galactose + Procollagen 5-hydroxy-L-lysine <=> UDP + 5-(D-Galactosyloxy)-L-lysine-procollagen (R03380, EC 2.4.1.50). Catalysed by collagen beta-1,O-galactosyltransferase: Colgalt1 (101711193), Colgalt2 (101713780); lysyl hydroxylase/galactosyltransferase/glucosyltransferase: Plod3 (101701075).
  UDP-glucose + 5-(D-Galactosyloxy)-L-lysine-procollagen <=> UDP + 1,2-D-Glucosyl-5-D-(galactosyloxy)-L-lysine-procollagen (R04491, EC 2.4.1.66). Catalysed by lysyl hydroxylase/galactosyltransferase/glucosyltransferase: Plod3.
  UDP-N-acetyl-D-galactosamine + [Protein]-L-serine <=> UDP + Tn antigen (R05907, EC 2.4.1.41). Catalysed by polypeptide N-acetylgalactosaminyltransferase: Galnt17 (101716902), Galnt9 (101719568), Galnt5 (101714551), Galnt13 (101719996), Galnt10 (101722354), Galnt16 (101709424), Galnt14 (101706922), 101717480, Galnt4 (106009396), Galnt18 (101710822), Galnt7 (101709032), Galntl6 (101708443), Galnt1 (101709888), Galnt2 (101718473), Galnt15 (101720162), Galnt3 (101710129), Galnt11 (101721666), Galntl5 (101699282), Galnt12 (101718774), Galnt6 (101714462), Galnt8 (101714390).
  UDP-D-galactose + Tn antigen <=> UDP + Thomsen-Friedenreich antigen (R05908, EC 2.4.1.122). Catalysed by glycoprotein-N-acetylgalactosamine 3-beta-galactosyltransferase: C1galt1 (101704643); C1GALT1-specific chaperone 1: C1galt1c1l (101721187), C1galt1c1 (101713150).
  Dolichyl phosphate D-mannose + [Protein]-L-serine <=> Dolichyl phosphate + G13027 (R07620, EC 2.4.1.109). Catalysed by dolichyl-phosphate-mannose-protein mannosyltransferase: Pomt2 (101706534), Pomt1 (101719016).
  UDP-D-xylose + G13051 <=> UDP + G03532 (R09290, EC 2.4.2.42). Catalysed by UDP-D-xylose:beta-D-glucoside alpha-1,3-D-xylosyltransferase: Gxylt1 (101720209), Gxylt2 (101726179).
  GDP-L-fucose + [Protein]-L-serine <=> GDP + G13052 (R09295, EC 2.4.1.221). Catalysed by peptide-O-fucosyltransferase: Pofut1 (101707778), Pofut2 (101705482).
  UDP-N-acetyl-D-glucosamine + G13052 <=> UDP + G13053 (R09296, EC 2.4.1.222). Catalysed by fringe: Lfng (101699763), Mfng (101722987), Rfng (101725480).
  CMP-N-acetylneuraminate + G13054 <=> CMP + G05914 (R09297, EC 2.4.3.6). Catalysed by N-acetyllactosaminide alpha-2,3-sialyltransferase (sialyltransferase 6): St3gal3 (101716398).
  CMP-N-acetylneuraminate + G13054 <=> CMP + G10982 (R09298, EC 2.4.3.1). Catalysed by beta-galactoside alpha-2,6-sialyltransferase (sialyltransferase 1): St6gal1 (101718025); beta-galactoside alpha-2,6-sialyltransferase (sialyltransferase 2): St6gal2 (101722644).
  UDP-D-galactose + G13053 <=> UDP + G13054 (R09299, EC 2.4.1.-). Catalysed by beta-1,4-galactosyltransferase 1: 101698779, B4galt1 (101721414); beta-1,4-galactosyltransferase 2: B4galt2 (101718811); beta-1,4-galactosyltransferase 3: B4galt3 (101702700).
  UDP-N-acetyl-D-glucosamine + [Protein]-L-serine <=> UDP + G12573 (R09304, EC 2.4.1.255). Catalysed by protein O-GlcNAc transferase: 101710902, Ogt (101721730); EGF domain-specific O-GlcNAc transferase: Eogt (101715607).
  UDP-D-glucose + [Protein]-L-serine <=> UDP + G13051 (R09315, EC 2.4.1.376). Catalysed by EGF-domain serine glucosyl/xylosyltransferase: Poglut1 (101707033).
  UDP-D-glucose + G13052 <=> UDP + G10981 (R09316, EC 2.4.1.-). Catalysed by UDP-glucose:O-linked fucose beta-1,3-glucosyltransferase: B3glct (101702442).
  UDP-D-xylose + G03532 <=> UDP + G10913 (R12637, EC 2.4.2.62). Catalysed by xylosyl alpha-1,3-xylosyltransferase: Xxylt1 (101724924).

The pathway described above: Other types of O-glycan biosynthesis - Heterocephalus glaber (naked mole-rat)
KEGG pathway hgl00514
Class: Metabolism > Glycan biosynthesis and metabolism

O-linked glycosylation is the attachment of monosaccharides to the hydroxyl groups of amino acids, mostly serine and threonine, and is found in eukaryotes, archaea and bacteria. O-glycans exhibit diverse types of modifications where the innermost monosaccharide is N-acetylgalactosamine (map00512), mannose in mammals (map00515), and others (this map) including N-acetylglucosamine, fucose, glucose, galactose, mannose in yeast and arabinose in plants.
